Clusters of the STRING functional association network
Organism: Pseudoalteromonas lipolytica
Each line gives the genes, then the name.

KPM84982.1, KPM84151.1, selO, KPM82920.1, KPM82921.1, KPM82922.1 -> Mixed, incl. Lipid-binding, and Methyladenine glycosylase
kdkA, KPM85309.1, KPM84710.1, KPM84779.1, KPM85055.1, KPM84522.1, KPM84537.1, KPM84091.1, KPM83511.1, KPM83257.1, KPM82957.1, KPM82726.1, fadH, KPM82438.1, KPM81702.1, KPM81738.1, KPM81778.1, KPM81341.1, KPM77764.1 -> Mixed, incl. Cis-trans isomerase activity, and Lipopolysaccharide core region metabolic process
KPM84723.1, KPM84424.1, KPM84425.1, KPM84426.1, KPM84427.1, KPM84428.1, KPM84429.1, KPM84567.1, KPM84430.1, KPM83448.1, KPM83628.1, KPM83449.1, tqsA -> Mostly uncharacterized, incl. Ion transport domain, and AI-2E family transporter
KPM84425.1, KPM84426.1, KPM84427.1, KPM84428.1, KPM84429.1 -> Mixed, incl. Metal ion transmembrane transporter activity, and Starch and sucrose metabolism
kdkA, KPM85309.1, KPM84710.1, KPM84779.1, KPM84537.1, KPM83257.1, KPM82438.1, KPM81738.1 -> Protein peptidyl-prolyl isomerization, and Lipopolysaccharide core region metabolic process
KPM84723.1, KPM83448.1, KPM83628.1, KPM83449.1, tqsA -> Mixed, incl. AI-2E family transporter, and Oxidoreductase activity, acting on paired donors, with incorporation or reduction of molecular oxygen, NAD(P)H as one donor, and incorporation of one atom of oxygen
KPM84758.1, KPM84759.1, KPM85069.1, KPM85070.1, KPM84393.1, KPM84394.1, KPM84396.1, KPM83207.1, KPM83208.1, KPM83209.1, KPM83210.1, KPM83211.1, KPM78506.1 -> Mixed, incl. Aerobic electron transport chain, and Sulfur compound transport
KPM83207.1, KPM83208.1, KPM83209.1, KPM83210.1, KPM83211.1 -> Aerobic electron transport chain, and Sulfur compound transport
KPM84758.1, KPM84759.1, KPM85069.1, KPM85070.1, KPM78506.1 -> Mixed, incl. Divalent cation transporter, and Xenobiotic export from cell
KPM85135.1, KPM85136.1, KPM85137.1, KPM85162.1, KPM84351.1, KPM84352.1, KPM84353.1, KPM84189.1, KPM84190.1, KPM83678.1, KPM83714.1, KPM83715.1, KPM83716.1, KPM83540.1, KPM83541.1, KPM83542.1, KPM83543.1, KPM83544.1, KPM82889.1, KPM83109.1, KPM83110.1, KPM83111.1, KPM83112.1, KPM83113.1, KPM83114.1, KPM83115.1, KPM83118.1, KPM83119.1, KPM83120.1, KPM83121.1, KPM82699.1 -> Mostly uncharacterized, incl. DNA modification, and Domain of unknown function DUF262
KPM83714.1, KPM83715.1, KPM83716.1, KPM83540.1, KPM83541.1, KPM83542.1, KPM83543.1, KPM83544.1, KPM82889.1, KPM83110.1, KPM83111.1, KPM83112.1, KPM83113.1, KPM83114.1, KPM83115.1, KPM83118.1, KPM83119.1, KPM83120.1, KPM83121.1 -> Mixed, incl. DNA modification, and Domain of unknown function DUF262
KPM82889.1, KPM83110.1, KPM83111.1, KPM83112.1, KPM83113.1, KPM83114.1, KPM83115.1, KPM83118.1, KPM83119.1, KPM83120.1, KPM83121.1 -> Mixed, incl. Domain of unknown function DUF262, and DNA restriction-modification system
KPM83110.1, KPM83111.1, KPM83112.1, KPM83113.1, KPM83114.1 -> DNA restriction-modification system, and Putative RNA methylase family UPF0020
KPM83540.1, KPM83541.1, KPM83542.1, KPM83543.1, KPM83544.1 -> Mixed, incl. AAA domain, and UvrD/REP helicase N-terminal domain
KPM85135.1, KPM85136.1, KPM85137.1, KPM85162.1, KPM84351.1, KPM84352.1, KPM84353.1, KPM84189.1, KPM84190.1, KPM83678.1, KPM83109.1, KPM82699.1 -> Mostly uncharacterized, incl. AAA domain, and Calx-beta domain
KPM85162.1, KPM84189.1, KPM84190.1, KPM83678.1, KPM83109.1, KPM82699.1 -> Mixed, incl. AAA domain, and Calx-beta domain
KPM84778.1, KPM85153.1, KPM85154.1, KPM83477.1, KPM83478.1, aceK, KPM83480.1, KPM83481.1, KPM83482.1, rnfA, rnfB, rnfC, rnfD, rnfG, rnfE, KPM82296.1, KPM81737.1, KPM81739.1, rlmG, KPM81740.1, KPM81741.1, nqrA, nqrB, nqrC, nqrD, nqrE, nqrF, KPM81748.1, KPM81749.1, KPM79713.1, KPM79716.1, KPM79730.1 -> Mixed, incl. Translocase, and Protein flavinylation
KPM84778.1, rnfA, rnfB, rnfC, rnfD, rnfG, rnfE, KPM81737.1, KPM81739.1, rlmG, KPM81740.1, KPM81741.1, nqrA, nqrB, nqrC, nqrD, nqrE, nqrF, KPM81748.1, KPM81749.1 -> Translocase, and Protein flavinylation
rnfA, rnfB, rnfC, rnfD, rnfG, rnfE, nqrA, nqrB, nqrC, nqrD, nqrE, nqrF, KPM81748.1, KPM81749.1 -> Translocase
nqrA, nqrB, nqrC, nqrD, nqrE, nqrF -> Sodium transport
rnfA, rnfB, rnfC, rnfD, rnfG, rnfE -> Translocase
KPM84778.1, KPM81737.1, KPM81739.1, rlmG, KPM81740.1, KPM81741.1 -> Mixed, incl. BolA protein, and rRNA (guanine-N(2)-)-methyltransferase RsmC/RlmG
KPM83477.1, KPM83478.1, aceK, KPM83480.1, KPM83481.1, KPM83482.1 -> Mixed, incl. Isocitrate dehydrogenase kinasephosphatase, and HTH-type transcriptional regulator YidZ, PBP2 domain
KPM84979.1, KPM84980.1, KPM84981.1, KPM85038.1, KPM85039.1, KPM85040.1, KPM85041.1, KPM85043.1, KPM84563.1, KPM84435.1, KPM84186.1, KPM83710.1, KPM83833.1, KPM82978.1, KPM83057.1, KPM83058.1, KPM83134.1, KPM82841.1, KPM82842.1, KPM81713.1, KPM81715.1, KPM81716.1, KPM81774.1, KPM81775.1, KPM81776.1, KPM81777.1 -> Mixed, incl. Mechanosensitive ion channel, and Dienelactone hydrolase
KPM84979.1, KPM84980.1, KPM84981.1, KPM84563.1, KPM84435.1, KPM84186.1, KPM83710.1, KPM83833.1, KPM83057.1, KPM83058.1, KPM83134.1, KPM82841.1, KPM82842.1, KPM81713.1, KPM81715.1, KPM81716.1 -> Mixed, incl. Mechanosensitive ion channel MscS, archaea/bacteria type, and ACT domain
KPM84563.1, KPM84435.1, KPM84186.1, KPM83833.1, KPM83057.1, KPM83058.1, KPM83134.1 -> Mechanosensitive ion channel MscS, archaea/bacteria type, and Sodium/calcium exchanger protein
KPM84979.1, KPM84980.1, KPM84981.1, KPM82841.1, KPM82842.1 -> Mixed, incl. ACT domain, and CBS domain
KPM85043.1, KPM82978.1, KPM81774.1, KPM81775.1, KPM81776.1, KPM81777.1 -> Mixed, incl. Dienelactone hydrolase, and Nuclease-related domain
KPM84522.1, KPM83511.1, KPM82726.1, KPM81702.1, KPM81778.1, KPM77764.1 -> Mixed, incl. FKBP-type peptidyl-prolyl cis-trans isomerase, and RIO1 family
KPM84666.1, KPM84708.1, KPM85010.1, KPM84037.1, KPM84038.1, KPM84040.1, KPM84041.1, KPM84042.1, KPM82577.1, KPM81817.1, KPM81818.1, KPM81819.1, KPM81820.1, KPM81821.1, KPM81822.1, KPM76000.1, KPM76001.1, KPM76002.1, KPM76003.1, KPM76004.1, KPM76005.1, KPM76006.1, KPM76007.1 -> Mostly uncharacterized, incl. BCCT transporter family, and Protein of unknown function DUF4402
KPM84666.1, KPM84708.1, KPM85010.1, KPM84037.1, KPM84038.1, KPM84040.1, KPM84041.1, KPM84042.1, KPM82577.1, KPM81817.1, KPM81818.1, KPM81819.1, KPM81820.1, KPM81821.1, KPM81822.1 -> Mixed, incl. BCCT transporter family, and Protein of unknown function DUF4402
KPM84708.1, KPM85010.1, KPM84040.1, KPM84041.1, KPM84042.1 -> Bacterial PH domain, and Peptidase S49
KPM81818.1, KPM81819.1, KPM81820.1, KPM81821.1, KPM81822.1 -> Protein of unknown function DUF4402, and SPOR domain
KPM76002.1, KPM76003.1, KPM76004.1, KPM76005.1, KPM76006.1 -> Mixed, incl. Endonuclease activity
KPM84839.1, KPM84449.1, rlmF, KPM84451.1, KPM84452.1, KPM84453.1, KPM84454.1, KPM84455.1, KPM83849.1, KPM83850.1, KPM83851.1, KPM83852.1, KPM83853.1, KPM83854.1, KPM82665.1, KPM82510.1, KPM82511.1, KPM82512.1, KPM82513.1, KPM82514.1, KPM82515.1, KPM82566.1, KPM82522.1, KPM82523.1, KPM82524.1, KPM82567.1, KPM82525.1, KPM82526.1, KPM82568.1, KPM82527.1, KPM82528.1, KPM82529.1, KPM82530.1, KPM82531.1, KPM82532.1, KPM82533.1, KPM82534.1, KPM82535.1, KPM82536.1, KPM82537.1, KPM82538.1, KPM82539.1, KPM82540.1, KPM82541.1, KPM82542.1, KPM82543.1, KPM82544.1, KPM82545.1, KPM82546.1, KPM82547.1, KPM82569.1, KPM82570.1, KPM82548.1, KPM82549.1, KPM82550.1, KPM82551.1, KPM82552.1, KPM82553.1, KPM81332.1 -> Mixed, incl. Protein transmembrane transport, and Immunity protein 49
KPM84839.1, KPM84449.1, rlmF, KPM84451.1, KPM84452.1, KPM84453.1, KPM84454.1, KPM84455.1, KPM82665.1, KPM82510.1, KPM82511.1, KPM82512.1, KPM82513.1, KPM82514.1, KPM82515.1, KPM82566.1, KPM82522.1, KPM82523.1, KPM82524.1, KPM82567.1, KPM82525.1, KPM82526.1, KPM82568.1, KPM82527.1, KPM82528.1, KPM82529.1, KPM82530.1, KPM82531.1, KPM82532.1, KPM82533.1, KPM82534.1, KPM82535.1, KPM82536.1, KPM82537.1, KPM82538.1, KPM82539.1, KPM82540.1, KPM82541.1, KPM82542.1, KPM82543.1, KPM82544.1, KPM82545.1, KPM82546.1, KPM82547.1, KPM82569.1, KPM82570.1, KPM82548.1, KPM82549.1, KPM82550.1, KPM82551.1, KPM82552.1, KPM82553.1, KPM81332.1 -> Mixed, incl. Protein transmembrane transport, and Immunity protein 49
KPM84839.1, KPM82665.1, KPM82510.1, KPM82511.1, KPM82512.1, KPM82513.1, KPM82514.1, KPM82515.1, KPM82566.1, KPM82522.1, KPM82523.1, KPM82524.1, KPM82567.1, KPM82525.1, KPM82526.1, KPM82568.1, KPM82527.1, KPM82528.1, KPM82529.1, KPM82530.1, KPM82531.1, KPM82532.1, KPM82533.1, KPM82534.1, KPM82535.1, KPM82536.1, KPM82537.1, KPM82538.1, KPM82539.1, KPM82540.1, KPM82541.1, KPM82542.1, KPM82543.1, KPM82544.1, KPM82545.1, KPM82546.1, KPM82547.1, KPM82569.1, KPM82570.1, KPM82548.1, KPM82549.1, KPM82550.1, KPM82551.1, KPM82552.1, KPM82553.1, KPM81332.1 -> Mixed, incl. Protein transmembrane transport, and Immunity protein 49
KPM84839.1, KPM82665.1, KPM82566.1, KPM82522.1, KPM82523.1, KPM82524.1, KPM82567.1, KPM82525.1, KPM82526.1, KPM82568.1, KPM82527.1, KPM82528.1, KPM82529.1, KPM82530.1, KPM82531.1, KPM82532.1, KPM82533.1, KPM82534.1, KPM82535.1, KPM82536.1, KPM82537.1, KPM82538.1, KPM82539.1, KPM82540.1, KPM82541.1, KPM82542.1, KPM82543.1, KPM82544.1, KPM82545.1, KPM82546.1, KPM82547.1, KPM82569.1, KPM82570.1, KPM82548.1, KPM82549.1, KPM82550.1, KPM82551.1, KPM82552.1, KPM82553.1, KPM81332.1 -> Mixed, incl. Protein transmembrane transport, and Immunity protein 49
KPM82527.1, KPM82528.1, KPM82529.1, KPM82530.1, KPM82531.1, KPM82532.1, KPM82533.1, KPM82534.1, KPM82535.1, KPM82536.1, KPM82537.1, KPM82538.1, KPM82539.1, KPM82540.1, KPM82541.1, KPM82542.1, KPM82543.1, KPM82544.1, KPM82545.1, KPM82546.1, KPM82547.1, KPM82569.1, KPM82570.1, KPM82548.1, KPM82549.1, KPM82550.1, KPM82551.1, KPM82552.1, KPM81332.1 -> Mixed, incl. Protein transmembrane transport, and Immunity protein 49
KPM82527.1, KPM82528.1, KPM82529.1, KPM82530.1, KPM82531.1, KPM82532.1, KPM82533.1, KPM82534.1, KPM82535.1, KPM82536.1, KPM82537.1, KPM82538.1, KPM82541.1, KPM82542.1, KPM82543.1, KPM82544.1, KPM82545.1, KPM82546.1, KPM82547.1, KPM82569.1, KPM82570.1, KPM82548.1, KPM81332.1 -> Protein transmembrane transport, and Sister chromatid cohesion
